oxygenic photosynthesis

Organism: Ostreococcus lucimarinus
Source: OlucimarinusCyc enzyme list, placed on PMN pathways by enzyme name (computationally predicted pathway/genome database)

Reactions in order:
[photosynthesis light reactions]
1. hν [cytosol] + 2 plastoquinone + 4 H+ [out] + 2 H2O [in] => 2 plastoquinol + 4 H+ [in] + dioxygen [in] (EC 1.10.3.9; PSII-RXN)
   enzyme: photosystem II, encoded by EUGENE.1200010052, EUGENE.0300010212, OST_15_007_092, GWEUK.14.365.1, GWEUK.14.361.1, GWEUK.3.244.1, EUGENE.2000010117, EUGENE.0100010614, OST_11_006_033, FGENESH1_PG.C_CHR_6000340, EUGENE.0200010362, EUGENE1.1.0200012430, GWEUK.5.177.1, E_GWEUK.2.479.1, EUGENE1.1.0200013200
2. a plastoquinol + 2 oxidized plastocyanin [in] + 2 H+ [out] => a plastoquinone + 4 H+ [in] + 2 reduced plastocyanin [in] (EC 7.1.1.6; PLASTOQUINOL--PLASTOCYANIN-REDUCTASE-RXN)
   enzyme: plastoquinol-plastocyanin reductase, encoded by EUGENE.1200010065, E_GWEUK.1.665.1
3. hν [cytosol] + a reduced plastocyanin [in] + an oxidized ferredoxin [iron-sulfur] cluster [out] => an oxidized plastocyanin [in] + a reduced ferredoxin [iron-sulfur] cluster [out] (EC 1.97.1.12; RXN-15479)
   enzyme: photosystem I, encoded by EUGENE.1400010098, EUGENE.0600010021, GWEUK.14.431.1, GENEWISE_EXT.C_CHR_140246, EUGENE.0400010184, GWEUK.1.717.1, E_GWEUK.16.311.1, EUGENE.0500010086, EUGENE1.1.0200010950, EUGENE1.1.0200012250, FGENESH1_PG.C_CHR_2000329
4. NADP+ [out] + H+ [out] + 2 reduced ferredoxin [iron-sulfur] cluster [out] <=> 2 oxidized ferredoxin [iron-sulfur] cluster [out] + NADPH [out] (EC 1.18.1.2; 1.18.1.2-RXN)
   enzyme: ferredoxin-NADP+ reductase, encoded by EUGENE.1700010126
[Calvin-Benson-Bassham cycle]
5. glycerone phosphate + D-glyceraldehyde 3-phosphate <=> β-D-fructofuranose 1,6-bisphosphate (EC 4.1.2.13; F16ALDOLASE-RXN)
   enzyme: fructose-bisphosphate aldolase, encoded by FGENESH1_PG.C_CHR_40327, E_GWEUK.3.358.1, FGENESH1_PG.C_CHR_1000256, C_CHR_10000053
   follows step 13
6. β-D-fructofuranose 1,6-bisphosphate + H2O => β-D-fructofuranose 6-phosphate + phosphate (EC 3.1.3.11; F16BDEPHOS-RXN; location: periplasm (sensu Gram-negative Bacteria), cytosol)
   enzyme: fructose-1,6-bisphosphatase, encoded by EUGENE.0300010029, GWEUK.3.486.1, FGENESH1_PG.C_CHR_200075, E_GWEUK.9.276.1, FGENESH1_PG.C_CHR_5000102
7. β-D-fructofuranose 6-phosphate + D-glyceraldehyde 3-phosphate <=> D-erythrose 4-phosphate + D-xylulose 5-phosphate (EC 2.2.1.1; 2TRANSKETO-RXN)
   enzyme: transketolase, encoded by FGENESH1_PG.C_CHR_7000328
8. D-xylulose 5-phosphate <=> D-ribulose 5-phosphate (EC 5.1.3.1; RIBULP3EPIM-RXN)
   enzyme: ribulose-phosphate 3-epimerase, encoded by FGENESH1_PG.C_CHR_11000067, EUGENE.0600010159, E_GWEUK.6.470.1
   follows step 16
9. D-ribulose 5-phosphate + ATP => H+ + D-ribulose-1,5-bisphosphate + ADP (EC 2.7.1.19; PHOSPHORIBULOKINASE-RXN)
   enzyme: phosphoribulokinase, encoded by C_CHR_40275
   follows step 17
10. D-ribulose-1,5-bisphosphate + CO2 + H2O => 2 3-phospho-D-glycerate + 2 H+ (EC 4.1.1.39; RIBULOSE-BISPHOSPHATE-CARBOXYLASE-RXN)
   enzyme: ribulose bisphosphate carboxylase, encoded by EUGENE.1700010193, E_GWEUK.17.197.1, OST_17_009_096
11. 3-phospho-D-glycerate + ATP <=> 3-phospho-D-glyceroyl phosphate + ADP (EC 2.7.2.3; PHOSGLYPHOS-RXN)
   enzyme: phosphoglycerate kinase, encoded by C_CHR_60578, EUGENE.0200010475
12. 3-phospho-D-glyceroyl phosphate + NADPH + H+ => D-glyceraldehyde 3-phosphate + phosphate + NADP+ (EC 1.2.1.13; 1.2.1.13-RXN)
   enzyme: glyceraldehyde-3-phosphate dehydrogenase, encoded by EUGENE.0100010151, E_GWEUK.10.273.1, E_GWEUK.2.357.1
13. D-glyceraldehyde 3-phosphate <=> glycerone phosphate (EC 5.3.1.1; TRIOSEPISOMERIZATION-RXN)
   enzyme: triose-phosphate isomerase, encoded by E_GWEUK.21.190.1, FGENESH1_PG.C_CHR_90005, E_GWEUK.20.288.1, GWEUK.13.332.1
14. D-sedoheptulose 1,7-bisphosphate <=> glycerone phosphate + D-erythrose 4-phosphate (EC 4.1.2.13; SEDOBISALDOL-RXN)
   no enzyme is linked to this step in the database
15. H2O + D-sedoheptulose 1,7-bisphosphate => D-sedoheptulose 7-phosphate + phosphate (EC 3.1.3.37; SEDOHEPTULOSE-BISPHOSPHATASE-RXN)
   enzyme: sedoheptulose bisphosphatase, encoded by GWEUK.3.317.1
16. D-sedoheptulose 7-phosphate + D-glyceraldehyde 3-phosphate <=> D-ribose 5-phosphate + D-xylulose 5-phosphate (EC 2.2.1.1; 1TRANSKETO-RXN)
   enzyme: transketolase, encoded by FGENESH1_PG.C_CHR_7000328
17. D-ribose 5-phosphate <=> D-ribulose 5-phosphate (EC 5.3.1.6; RIB5PISOM-RXN)
   enzyme: ribose-5-phosphate isomerase, encoded by FGENESH1_PM.C_CHR_5000064

Genes (57): EUGENE.1200010052, EUGENE.0300010212, OST_15_007_092, GWEUK.14.365.1, GWEUK.14.361.1, GWEUK.3.244.1, EUGENE.2000010117, EUGENE.0100010614, OST_11_006_033, FGENESH1_PG.C_CHR_6000340, EUGENE.0200010362, EUGENE1.1.0200012430, GWEUK.5.177.1, E_GWEUK.2.479.1, EUGENE1.1.0200013200, EUGENE.1200010065, E_GWEUK.1.665.1, EUGENE.1400010098, EUGENE.0600010021, GWEUK.14.431.1, GENEWISE_EXT.C_CHR_140246, EUGENE.0400010184, GWEUK.1.717.1, E_GWEUK.16.311.1, EUGENE.0500010086, EUGENE1.1.0200010950, EUGENE1.1.0200012250, FGENESH1_PG.C_CHR_2000329, EUGENE.1700010126, FGENESH1_PG.C_CHR_40327, E_GWEUK.3.358.1, FGENESH1_PG.C_CHR_1000256, C_CHR_10000053, EUGENE.0300010029, GWEUK.3.486.1, FGENESH1_PG.C_CHR_200075, E_GWEUK.9.276.1, FGENESH1_PG.C_CHR_5000102, FGENESH1_PG.C_CHR_7000328, FGENESH1_PG.C_CHR_11000067, EUGENE.0600010159, E_GWEUK.6.470.1, C_CHR_40275, EUGENE.1700010193, E_GWEUK.17.197.1, OST_17_009_096, C_CHR_60578, EUGENE.0200010475, EUGENE.0100010151, E_GWEUK.10.273.1, E_GWEUK.2.357.1, E_GWEUK.21.190.1, FGENESH1_PG.C_CHR_90005, E_GWEUK.20.288.1, GWEUK.13.332.1, GWEUK.3.317.1, FGENESH1_PM.C_CHR_5000064

Identifier: PHOTOALL-PWY
Synonyms: C3 photosynthesis
Pathway class: Photosynthesis
Sub-pathways: Calvin-Benson-Bassham cycle; photosynthesis light reactions
Linked pathways: CO2 -> CO2 input
Expected taxonomic range: Glaucocystophyceae; Haptophyceae; Rhizaria; stramenopiles; Cryptophyta; Euglenozoa; Rhodophyta; Cyanobacteriota; Viridiplantae

Summary (from the reference record of this pathway):
Photosynthesis is a process in which energy from sunlight is harvested and used to fix CO2 into carbohydrates. Photosynthesis occurrs in bacteria, algae, phytoplankton and higher plants. During photosynthesis the solar energy is trapped by light-harvesting complexes, and used to split a donor molecule, generating high potential electrons that are channeled to NADP+, forming NADPH, which can be used to reduce CO2.

In oxygenic photosynthesis the donor molecule is water, resulting in the release of molecular dioxygen. Some bacteria perform anoxygenic photosynthesis, in which different donor molecules are used for production of high potential electrons. An example are phototrophic sufur bacteria, which use sulfide, releasing molecular sulfur as a by-product.

Photosynthesis is divided into two general subprocesses: the "light reactions" and the "dark reactions". The light reactions comprise the trapping of sunlight, the production of NADPH and ATP, and the release of molecular dioxygen (see photosynthesis light reactions).

The dark reactions, better known as the Calvin-Benson-Bassham cycle, comprise of the use of NADPH and ATP to fix CO2 and produce carbohydrates.
